MapMan bin: Cell wall organisation > hemicellulose > xylan > modification and degradation > glucuronoxylan 4-O-methyltransferase
Species: Saccharum spontaneum
Database: MapMan bin assignment (PLAZA 5.0)
Identifier: 21.2.2.2.3
Parent bin: Cell wall organisation > hemicellulose > xylan > modification and degradation

Genes assigned to this bin (5):
- Sspon.07G0020410-1A
- Sspon.07G0020410-2D
- Sspon.07G0034200-1C
- Sspon.07G0034200-1T
- Sspon.07G0034200-2D
